Pathway: Biosynthesis of various plant secondary metabolites - Shewanella glacialimarina
KEGG pathway sgla00999
Organism: Shewanella glacialimarina (Prokaryotes > Bacteria > other Gammaproteobacteria > Shewanella)
Projected from a reference pathway through KEGG orthologs, so not all of it need apply to this organism.
Class: Metabolism > Biosynthesis of other secondary metabolites

## Reactions
  L-Methionine => S-Adenosyl-L-methionine. Orthophosphate + Diphosphate + S-Adenosyl-L-methionine <=> ATP + L-Methionine + H2O (R00177, EC 2.5.1.6). Catalysed by S-adenosylmethionine synthetase: FJ709_15590.
  cis-beta-D-Glucosyl-2-hydroxycinnamate => cis-2-Hydroxycinnamate. cis-beta-D-Glucosyl-2-hydroxycinnamate + H2O <=> cis-2-Hydroxycinnamate + D-Glucose (R04998, EC 3.2.1.21). Catalysed by beta-glucosidase: FJ709_07685; beta-glucosidase: FJ709_07675.
  3-Dehydroshikimate => 3,5-Dehydroshikimate. 3-Dehydroshikimate + NADP+ <=> 3,5-Dehydroshikimate + NADPH + H+ (R12885, EC 1.1.1.25). Catalysed by shikimate dehydrogenase: aroE (FJ709_00185).

## Compounds on the reference map, across all species
S-Adenosyl-L-methionine; Acetyl-CoA; Oxaloacetate; L-Aspartate; L-Methionine; Phosphoenolpyruvate; L-Tryptophan; L-Phenylalanine; L-Tyrosine; Malonyl-CoA; Anthranilate; Agmatine; p-Coumaroyl-CoA; Chorismate; Prephenate; Caffeoyl-CoA; Geranylgeranyl diphosphate; Feruloyl-CoA; trans-Cinnamate; trans,trans-Farnesyl diphosphate; Indole; Shikimate; Coniferyl alcohol; Squalene; Bergaptol; Xanthotoxol; (S)-2,3-Epoxysqualene; 1-O-Galloyl-beta-D-glucose; 3-(2-Hydroxyphenyl)propanoate; Gallate; Scopolin; Bergapten; Scopoletin; trans-2-Hydroxycinnamate; Xanthotoxin; Isopimpinellin; Dihydrocoumarin; 3-Dehydroshikimate; 5-Hydroxyxanthotoxin; Indoleglycerol phosphate; p-Coumaroylagmatine; Pentagalloylglucose; DIMBOA-glucoside; trans-beta-D-Glucosyl-2-hydroxycinnamate; Nicotianamine; (+)-Pinoresinol; cis-2-Hydroxycinnamate; cis-beta-D-Glucosyl-2-hydroxycinnamate; Coumarin; Zeaxanthin; Dronabinol; Cannabidiol; Gramine; Hordatine A; Hordatine B; Crocetin; Crocin; beta-Amyrin; Echinocystic acid; Ginsenoside Rg1; Quillaic acid; Angelicin; Esculetin; Fraxetin; Marmesin; Psoralen; Scoparone; Umbelliferone; Deoxypodophyllotoxin; Dihydroanhydropodorhizol; Lariciresinol; Matairesinol; Cannabidiolic acid; Podophyllotoxin; 3-Hydroxyindolin-2-one; Indolin-2-one; 2'-Deoxymugineic acid; 3''-Deamino-3''-oxonicotianamine; Mugineic acid; 3-Epihydroxymugineic acid; 3-Epihydroxy-2'-deoxymugineic acid; HBOA; DIBOA; DIBOA-glucoside; Picrocrocin; Safranal; Oleanolic acid; trans-Crocetin (beta-D-glucosyl) (beta-D-gentibiosyl) ester; TRIBOA-glucoside; Isoscopoletin; Osthenol; Demethylsuberosin; Secoisolariciresinol; Feruloylagmatine; (+)-Columbianetin; Crocetin dialdehyde; (3S)-3-Hydroxycyclocitral; Dammarenediol-II; beta-D-Glucosyl crocetin; Bis(beta-D-glucosyl) crocetin; beta-D-Gentiobiosyl crocetin; Cannabigerolate; 3,5,7-Trioxododecanoyl-CoA; 2,4-Dihydroxy-6-pentylbenzoate; (-)-Lariciresinol; (-)-Pinoresinol; (+)-Secoisolariciresinol; Ginsenoside Rb1; Protopanaxadiol; Protopanaxatriol; Ginsenoside Rd; Ginsenoside Rg3; Ginsenoside F2; Ginsenoside F1; beta-Citraurin; Bursehernin; (-)-5'-Demethylyatein; Pluviatolide; 6-Hydroxyferuloyl-CoA; 3-(Aminomethyl)indole; (1H-Indol-3-yl)-N-methylmethanamine; Delta9-Tetrahydrocannabinolate; Sideretin; 2,4-Dihydroxycinnamoyl-CoA; Ginsenoside C-K; (20S)-Ginsenoside Rh2; Ginsenoside Rh1; Bergamottin; Epoxybergamottin; 6',7'-Dihydroxybergamottin; 3,5-Dehydroshikimate; 5,8-Dihydroxypsoralen; 8-Hydroxybergapten; 6,7,8-Trihydroxycoumarin; Quillaic acid 3-O-beta-D-glucuronide; Quillaic acid 3-O-beta-D-galactosyl-1,2-beta-D-glucuronide; Quillaic acid 3-O-beta-D-xylosyl-1,3-(beta-D-galactosyl-1,2)-beta-D-glucuronide; Quillaic acid 3-O-alpha-L-rhamnosyl-1,3-(beta-D-galactosyl-1,2)-beta-D-glucuronide; Quillaic acid 3-O-beta-D-xylosyl-1,3-(beta-D-galactosyl-1,2)-beta-D-glucuronide-28-O-beta-D-fucoside; Quillaic acid 3-O-alpha-L-rhamnosyl-1,3-(beta-D-galactosyl-1,2)-beta-D-glucuronide-28-O-beta-D-fucoside; Quillaic acid 3-O-beta-D-xylosyl-1,3-(beta-D-galactosyl-1,2)-beta-D-glucuronide-28-O-alpha-L-rhamnosyl-1,2-beta-D-fucoside; Quillaic acid 3-O-alpha-L-rhamnosyl-1,3-(beta-D-galactosyl-1,2)-beta-D-glucuronide-28-O-alpha-L-rhamnosyl-1,2-beta-D-fucoside; Quillaic acid 3-O-beta-D-xylosyl-1,3-(beta-D-galactosyl-1,2)-beta-D-glucuronide-28-O-beta-D-xylosyl-1,4-alpha-L-rhamnosyl-1,2-beta-D-fucoside; Quillaic acid 3-O-alpha-L-rhamnosyl-1,3-(beta-D-galactosyl-1,2)-beta-D-glucuronide-28-O-beta-D-xylosyl-1,4-alpha-L-rhamnosyl-1,2-beta-D-fucoside; Quillaic acid 3-O-beta-D-xylosyl-1,3-(beta-D-galactosyl-1,2)-beta-D-glucuronide-28-O-beta-D-xylosyl-1,3-beta-D-xylosyl-1,4-alpha-L-rhamnosyl-1,2-beta-D-fucoside; Quillaic acid 3-O-alpha-L-rhamnosyl-1,3-(beta-D-galactosyl-1,2)-beta-D-glucuronide-28-O-beta-D-xylosyl-1,3-beta-D-xylosyl-1,4-alpha-L-rhamnosyl-1,2-beta-D-fucoside; Quillaic acid 3-O-beta-D-xylosyl-1,3-(beta-D-galactosyl-1,2)-beta-D-glucuronide-28-O-beta-D-apiosyl-1,3-beta-D-xylosyl-1,4-alpha-L-rhamnosyl-1,2-beta-D-fucoside; Quillaic acid 3-O-alpha-L-rhamnosyl-1,3-(beta-D-galactosyl-1,2)-beta-D-glucuronide-28-O-beta-D-apiosyl-1,3-beta-D-xylosyl-1,4-alpha-L-rhamnosyl-1,2-beta-D-fucoside; Quillaic acid 3-O-beta-D-xylosyl-1,3-(beta-D-galactosyl-1,2)-beta-D-glucuronide 28-O-beta-D-apiosyl-1,3-beta-D-xylosyl-1,4-(beta-D-glucosyl-1,3)-alpha-L-rhamnosyl-1,2-(alpha-L-rhamnosyl-1,3)-4-O-acetyl-beta-D-fucoside

## Related pathways
  Glycolysis / Gluconeogenesis; Citrate cycle (TCA cycle); Cysteine and methionine metabolism; Phenylalanine, tyrosine and tryptophan biosynthesis; Terpenoid backbone biosynthesis
